chitin degradation II (Vibrio)

Organism: Volvox carteri
Source: VcarteriCyc enzyme list, placed on PMN pathways by enzyme name (computationally predicted pathway/genome database)

Reactions in order:
1. chitin + H2O => 2 chitodextrin (EC 3.2.1.14; 3.2.1.14-RXN)
   enzyme: endochitinase, encoded by Vocar.0026s0176, Vocar.0003s0391, Vocar.0069s0004
2. a chitodextrin [out] => a chitodextrin [in] (TRANS-RXN-323)
   no enzyme is linked to this step in the database
3. a chitodextrin + n H2O => n N,N'-diacetylchitobiose + N,N',N''-triacetylchitotriose (EC 3.2.1.202; RXN-12623)
   no enzyme is linked to this step in the database
4. N,N',N''-triacetylchitotriose + H2O => N,N'-diacetylchitobiose + N-acetyl-D-glucosamine (EC 3.2.1.52; RXN-12626)
   no enzyme is linked to this step in the database
5. N,N'-diacetylchitobiose + H2O => 2 N-acetyl-D-glucosamine (EC 3.2.1.52; RXN-12625)
   no enzyme is linked to this step in the database
   follows step 3

Genes (3): Vocar.0026s0176, Vocar.0003s0391, Vocar.0069s0004

Identifier: PWY-6902
Pathway class: Chitin Degradation; Glycan Pathways
Evidence in the reference record: computational

Summary (from the reference record of this pathway):
General Background Chitin is the second most abundant biologically produced polymer (cellulose is the most abundant). Chitin is found in the cell walls of fungi, yeast and green algae, as well as the exoskeletons of crustaceans (including planktonic types) and insects. In the marine environment chitin is an abundant polysaccharide that is a source of carbon and nitrogen for marine organisms. Its degradation by several genera of marine chitinolytic bacteria is part of the cycling of nutrients in ocean water. In addition to ocean water, chitinase genes have been identified in bacteria from freshwater and saline lakes, estuaries, and soil. Within bacteria, the ability to degrade chitin appears to be limited to the Proteobacteria, Bacteroidetes, Actinobacteria and Firmicutes (in [PMID 17933912] and reviewed in [PMID 21607543]). Some bacterial species have been shown to contain multiple chitinase genes to efficiently utilize different forms of chitin and some of its by-products [PMID 16535505]. Chitin degradation is also important in the terrestrial environment where it is degraded by chitinolytic enzymes in plants, fungi, insects and mammals, as well as other bacteria. The pathway shown here is the beginning of the chitin catabolic pathway as studied in the family Vibrionaceae (the later part of the pathway is described in chitin derivatives degradation. However, since the enzymes EC 3.2.1.14, chitinase and EC 3.2.1.52, β-N-acetylhexosaminidase are also found in many other organisms, this segment of the pathway is potentially present in a wide taxonomic range. About This Pathway The chitin catabolic pathway has been studied in species of the genus Vibrio [PMID 1761533, 11850417, 17933912, 19553519]. The proposed pathway shown here for Vibrio cholerae and Vibrio furnissii involves a core set of genes that appear to be conserved in members of the family Vibrionaceae. The predicted gene functions are based on a combination of biochemical evidence in Vibrio species, microarray expression data, experimental evidence, and bioinformatic predictions [PMID 17933912]. Overall, chitin utilization is a highly complex process that has been divided into several stages (sensing, attachment, extracellular degradation, uptake and catabolism) and involves many genes [PMID 14699052, 14983042]. The overall pathway spans the extracellular space, periplasm, and cytosol. This pathway shows reactions that can occur in the extracellular space and periplasm, as proposed and summarized in [PMID 17933912]. The cytosolic reactions are shown in pathway chitin derivatives degradation as indicated by the pathway link. Several extracellular chitinases break down the chitin polymer into chitodextrins greater than two residues in length (N-acetyl-D-glucosamine oligosaccharides, GlcNAcn) [PMID 9791107, 14983042, 16535505]. These oligosaccharides are transported into the periplasm via a specific outer membrane known as chitoporin [PMID 10913115]. Any GlcNAc monomers (N-acetyl-D-glucosamine) or GlcNAc dimers (N,N'-diacetylchitobiose) are believed to enter via nonspecific outer membrane porins (not shown) [PMID 17933912]. In the periplasm, chitodextrinases [PMID 8969204] and β-N-acetylglucosaminidases [PMID 8969205] degrade the GlcNAc oligosaccharides to monomers and dimers. The dimer (N,N'-diacetylchitobiose) is transported across the inner membrane into the cytosol by an ABC-type transporter (as shown in pathway chitin derivatives degradation) [PMID 14699052, 8969203, 17933912]. The monomer (N-acetyl-D-glucosamine) can be transported across the inner membrane into the cytosol with concomitant phosphorylation to N-acetyl-D-glucosamine 6-phosphate by a PTSGlcNAc transporter (as shown in pathway chitin derivatives degradation) [PMID 8969209, 14699052, 17933912]. The Vibrio furnissii GlcNAc/Glc PTS permease has been partially characterized [PMID 8969209]. Although not shown in this pathway, it has been suggested that because some forms of natural chitin can contain deacetylated residues (see chitin deacetylase and [PMID 16878976]) partially deacetylated chitooligosaccharides might also be found in the periplasm ([PMID 17933912]). For example, the disaccharide GlcNAc-GlcN (N-acetyl-β-D-glucosaminyl-(1→4)-D-glucosamine) was proposed to be catabolized in the periplasm by a deacetylase (VC1280) [PMID 17933912]. However, the VC1280 enzyme (see chitin oligosaccharide deacetylase) was shown by [PMID 17884842] to be secreted into the extracellular medium. It was specific for the penultimate GlcNAc moiety at the nonreducing end of chitooligosaccharides, but its action on substrate GlcNAc-GlcN was not experimentally tested. If the proposed product (GlcN)2 (chitobiose) is present in the periplasm, it could undergo PTS transport into the cytosol with concomitant phosphorylation [PMID 14983042, 17933912] as shown in pathway chitin derivatives degradation. Some other Vibrio species such as Vibrio parahaemolyticus and Vibrio alginolyticus, contain a gene that encodes an extracellular chitin disaccharide deacetylase, EC 3.5.1.105 (see chitin oligosaccharide deacetylase and chitin disaccharide deacetylase for these organisms, respectively). These enzymes hydrolyze the acetamide bond at the reducing end residue of N,N'-diacetylchitobiose (the major hydrolysis product of extracellular chitinase) to produce extracellular GlcNAc-GlcN (N-acetyl-β-D-glucosaminyl-(1→4)-D-glucosamine). This latter compound has been shown in Vibrio parahaemolyticus to be a specific inducer of chitinolytic enzyme synthesis and also a chemotactic attractant in these organisms [PMID 19553519, 21575022]. Carnivorous Plants A few plants have specialized their physiology to consume and digest insects as a source of nutrients [PMID 20009546]. Several species of carnivorous plants are known, including Nepenthes, popularly known as the pitcher plant. These plants produce pitchers, specialized morphological adaptations geared to trap, retain and digest insects [PMID 21135573]. The pitchers contain a highly acidic fluid rich in digestive enzymes. Studies have shown that when a prey is trapped the pH in the pitcher fluid drops due to the activity of proton pumps [PMID 11525511]. Several enzymes have been reported in the pitcher fluid, including β-D-xylosidase, β-1,3-glucanase and chitinases. The chitinases are essential for the degradation of the hard chitin exteriors of the insect prey [PMID 18183948].
